L-lysine biosynthesis via DAP pathway in Massilia psychrophila

Class: Amino-acid biosynthesis. Proteins placed by automatic annotation (unreviewed entries).

Sub-pathway: (S)-tetrahydrodipicolinate from L-aspartate
Step 1 of 4: aspartate kinase (EC 2.7.2.4). Genes: CR103_18815 (A0A2G8SX37)
  L-aspartate + ATP = 4-phospho-L-aspartate + ADP [RHEA:23776]
Step 2 of 4: aspartate-semialdehyde dehydrogenase (EC 1.2.1.11). Genes: asd (CR103_10615, A0A2G8T2B4)
  L-aspartate 4-semialdehyde + phosphate + NADP(+) = 4-phospho-L-aspartate + NADPH + H(+) [RHEA:24284]
Step 3 of 4: 4-hydroxy-tetrahydrodipicolinate synthase (EC 4.3.3.7). Genes: dapA (CR103_10955, A0A2G8T193)
  L-aspartate 4-semialdehyde + pyruvate = (2S,4S)-4-hydroxy-2,3,4,5-tetrahydrodipicolinate + H2O + H(+) [RHEA:34171]
Step 4 of 4: 4-hydroxy-tetrahydrodipicolinate reductase (EC 1.17.1.8). Genes: dapB (CR103_00430, A0A2G8T674)
  (S)-2,3,4,5-tetrahydrodipicolinate + NAD(+) + H2O = (2S,4S)-4-hydroxy-2,3,4,5-tetrahydrodipicolinate + NADH + H(+) [RHEA:35323]
  (S)-2,3,4,5-tetrahydrodipicolinate + NADP(+) + H2O = (2S,4S)-4-hydroxy-2,3,4,5-tetrahydrodipicolinate + NADPH + H(+) [RHEA:35331]

Sub-pathway: LL-2,6-diaminopimelate from (S)-tetrahydrodipicolinate (succinylase route)
Step 1 of 3: 2,3,4,5-tetrahydropyridine-2,6-dicarboxylate N-succinyltransferase (EC 2.3.1.117). Genes: dapD (CR103_13355, A0A2G8T027)
  (S)-2,3,4,5-tetrahydrodipicolinate + succinyl-CoA + H2O = (S)-2-succinylamino-6-oxoheptanedioate + CoA [RHEA:17325]
Step 3 of 3: succinyl-diaminopimelate desuccinylase (EC 3.5.1.18). Genes: dapE (CR103_13310, A0A2G8SZS7)
  N-succinyl-(2S,6S)-2,6-diaminopimelate + H2O = (2S,6S)-2,6-diaminopimelate + succinate [RHEA:22608]

Sub-pathway: DL-2,6-diaminopimelate from LL-2,6-diaminopimelate
Step 1 of 1: diaminopimelate epimerase (EC 5.1.1.7). Genes: dapF (CR103_17240, A0A2G8SYK8)
  (2S,6S)-2,6-diaminopimelate = meso-2,6-diaminopimelate [RHEA:15393]

Sub-pathway: L-lysine from DL-2,6-diaminopimelate
Step 1 of 1: diaminopimelate decarboxylase (EC 4.1.1.20). Genes: lysA (CR103_14560, A0A2G8SZ87)
  meso-2,6-diaminopimelate + H(+) = L-lysine + CO2 [RHEA:15101]
